One subsystem of AGORA2 Streptococcus anginosus F0211, a genome-scale metabolic model of Streptococcus anginosus F0211, version 2.01: 7 reactions and 14 genes.

1. (2E,6E)-farnesyl-diphosphate diphosphate-lyase(alpha-farnesene-forming)
   Farnesyl diphosphate <-> alpha-Farnesene + Diphosphate  (cytosol)
   Genes: WP_003029027.1 or HMPREF0813_RS05990

2. Hydroxymethylglutaryl CoA reductase (ir), EC 1.1.1.88
   2 proton + Hydroxymethylglutaryl-CoA + 2 Nicotinamide adenine dinucleotide - reduced -> Coenzyme A + (R)-mevalonate + 2 Nicotinamide adenine dinucleotide  (cytosol)
   Genes: HMPREF0813_RS07020
   MetaNetX MNXR14942

3. Mevalonate Kinase (ATP) Cytosol
   ATP + (R)-mevalonate -> (R)-5-phosphonatomevalonate(3-) + ADP + proton  (cytosol)
   Genes: (HMPREF0813_RS07000 or WP_003029415.1) or (WP_037582535.1 or HMPREF0813_RS00100)
   MetaNetX MNXR3507

4. Phosphomevalonate Kinase, Cytosol
   (R)-5-phosphonatomevalonate(3-) + ATP -> (R)-5-Diphosphomevalonate + ADP  (cytosol)
   Genes: HMPREF0813_RS07010 or WP_003029418.1
   MetaNetX MNXR69766

5. Diphosphomevalonate Decarboxylase, Cytosol
   (R)-5-Diphosphomevalonate + ATP -> ADP + Carbon dioxide + Isopentenyl diphosphate + hydrogenphosphate  (cytosol)
   Genes: WP_003029416.1 or HMPREF0813_RS07005
   MetaNetX MNXR68753

6. Isopentenyl-Diphosphate D-Isomerase, EC 5.3.3.2
   Isopentenyl diphosphate <-> Dimethylallyl diphosphate  (cytosol)
   Genes: HMPREF0813_RS07015
   Rhea 23287; KEGG R01123; MetaNetX MNXR100796

7. Hydroxymethylglutaryl CoA synthase, EC 2.3.3.10
   Coenzyme A + proton + Hydroxymethylglutaryl-CoA <-> Acetoacetyl-CoA + Acetyl-CoA + Water  (cytosol)
   Genes: WP_037582701.1 or HMPREF0813_RS07025
   MetaNetX MNXR100660

Subsystem: Squalene and cholesterol synthesis